CFHR4: predicted functional interactions
Reactome functional interaction network. Organism: Homo sapiens.

CFHR4 has a predicted functional interaction (classifier score) with CFI (0.89).